Tricarboxylic acid cycle in Mycobacterium novum

Class: Carbohydrate metabolism. Proteins placed by automatic annotation (unreviewed entries).

Sub-pathway: succinyl-CoA from 2-oxoglutarate (dehydrogenase route)
Step 1 of 1: dihydrolipoyllysine-residue succinyltransferase (EC 2.3.1.61); oxoglutarate dehydrogenase (succinyl-transferring) (EC 1.2.4.2); 2-oxoglutarate decarboxylase (EC 4.1.1.71); 2-hydroxy-3-oxoadipate synthase (EC 2.2.1.5). Genes: kgd (MNVM_06170, A0A7I7JHX6)
  N(6)-[(R)-dihydrolipoyl]-L-lysyl-[protein] + succinyl-CoA = N(6)-[(R)-S(8)-succinyldihydrolipoyl]-L-lysyl-[protein] + CoA [RHEA:15213]
  N(6)-[(R)-lipoyl]-L-lysyl-[protein] + 2-oxoglutarate + H(+) = N(6)-[(R)-S(8)-succinyldihydrolipoyl]-L-lysyl-[protein] + CO2 [RHEA:12188]
  2-oxoglutarate + H(+) = succinate semialdehyde + CO2 [RHEA:10524]
  glyoxylate + 2-oxoglutarate + H(+) = 2-hydroxy-3-oxoadipate + CO2 [RHEA:14341]

Sub-pathway: succinate from succinyl-CoA (ligase route)
Step 1 of 1: succinate--CoA ligase (ADP-forming) (EC 6.2.1.5); succinate--CoA ligase (GDP-forming) (EC 6.2.1.4). Genes: sucC (MNVM_09440, A0A7I7JJC8), sucD (MNVM_09430, A0A7I7JLK1)
  succinate + ATP + CoA = succinyl-CoA + ADP + phosphate [RHEA:17661]
  GTP + succinate + CoA = succinyl-CoA + GDP + phosphate [RHEA:22120]

Sub-pathway: fumarate from succinate (eukaryal route)
Step 1 of 1: succinate dehydrogenase (EC 1.3.5.1). Genes: sdhA (MNVM_29260, A0A7I7JPM6)
  a quinone + succinate = fumarate + a quinol [RHEA:40523]

Sub-pathway: (S)-malate from fumarate
Step 1 of 1: fumarate hydratase (EC 4.2.1.2). Genes: fumC (MNVM_07850, A0A7I7JK85)
  (S)-malate = fumarate + H2O [RHEA:12460]

Sub-pathway: oxaloacetate from (S)-malate (quinone route)
Step 1 of 1: malate dehydrogenase (quinone) (EC 1.1.5.4). Genes: mqo (MNVM_34750, A0A7I7JT04)
  (S)-malate + a quinone = a quinol + oxaloacetate [RHEA:46012]

Sub-pathway: isocitrate from oxaloacetate
Step 1 of 2: citrate synthase (unknown stereospecificity) (EC 2.3.3.16); citrate (Si)-synthase (EC 2.3.3.1). Genes: gltA2 (MNVM_10270, A0A7I7JJ54), MNVM_07530 (A0A7I7JKZ9)
  oxaloacetate + acetyl-CoA + H2O = citrate + CoA + H(+) [RHEA:16845]
Step 2 of 2: aconitate hydratase (EC 4.2.1.3); 2-methylisocitrate dehydratase (EC 4.2.1.99). Genes: MNVM_39680 (A0A7I7JSP2), acnA (MNVM_38120, A0A7I7JU05)
  citrate = D-threo-isocitrate [RHEA:10336]
  (2S,3R)-3-hydroxybutane-1,2,3-tricarboxylate = 2-methyl-cis-aconitate + H2O [RHEA:17941]

Not placed at a step:
Other members. Genes: citA (MNVM_10300, A0A7I7JKR6)
